Neuroactive ligand signaling - Lucilia cuprina (Australian sheep blowfly)
KEGG pathway lcq04082
Organism: Lucilia cuprina (Australian sheep blowfly) (Eukaryotes > Animals > Insects > Diptera)
Genes are placed on KEGG's reference pathway by orthology. The organism may not use every step.
Only part of this genome's gene assignments is listed here.
Class: Environmental Information Processing > Signaling molecules and interaction

Neuroactive ligand signaling is a process where receptors and ligands on the cell membrane initiate intracellular signaling pathways. It plays a crucial role in the development of various brain disorders.

Interactions and regulation (reference wiring, genes placed by orthology)
  Galphaq/111689456 [GNAQ] activates norpA/Plc21C.
  norpA/Plc21C is linked to Pkc53E/111684370 [PRKCB] via Diacylglycerol.
  L-Glutamate is linked to Nmdar1/Nmdar2, GluRIB and Eaat2/Eaat1 (relation type not given).
  Calcium cation/Sodium cation is linked to Nmdar1/Nmdar2 (relation type not given).
  Sodium cation is linked to GluRIB (relation type not given).
  Galphas activates rut group (rut, Adcy2, Ac3, Adcy8, Ac13E).
  rut group is linked to Pka-C1 via 3',5'-Cyclic AMP.
  Gbeta5 group (Gbeta5, Galphai, Gbeta13F, Ggamma30A, 111688088 [GNAO], 111684213 [GNG12]) inhibits rut group.
  L-Adrenaline/L-Noradrenaline is linked to Vmat/prt (relation type not given).
  L-Glutamate is linked to VGlut (relation type not given).
  Histamine is linked to Vmat/prt (relation type not given).
  4-Aminobutanoate is linked to 111681920 [GABBR] (relation type not given).
  111681920 [GABBR] activates Gbeta5 group.
  Glycine is linked to List group (List, NAAT1, GlyT, 111680762 [SLC6A5_9], 111681041 [SLC6A5_9], 111684109 [SLC6A5_9], 111684111 [SLC6A5_9], 111687453 [SLC6A5_9], 111687904 [SLC6A5_9], 111690137 [SLC6A5_9]) (relation type not given).
  4-Aminobutanoate is linked to VGAT (relation type not given).
  Acetylcholine is linked to mAChR-A (relation type not given).
  mAChR-A activates Galphaq/111689456 [GNAQ].
  Glycine is linked to VGAT (relation type not given).
  Adenosine is linked to AdoR (relation type not given).
  AdoR activates Gbeta5 group.
  111679658 [ACHE] group (111679658 [ACHE], 111682626 [ACHE], 111682628 [ACHE], 111684542 [ACHE]) is linked to ChAT via Choline.
  ChAT is linked to VAChT via Acetylcholine.
  ATP is linked to MFS18 (relation type not given).
  Dopamine is linked to Dop1R1, Dop2R and 111685093 [SLC6A3] (relation type not given).
  Dop1R1 activates Galphaq/111689456 [GNAQ].
  Dop2R activates Gbeta5 group.
  Dopamine is linked to Vmat/prt (relation type not given).
  Serotonin is linked to 5-HT2B/111688053 [HTR2], 5-HT7 and 111680388 [SLC6A4] (relation type not given).
  5-HT7 activates Galphas.
  5-HT2B/111688053 [HTR2] activates Galphaq/111689456 [GNAQ].
  TkR86C activates Galphaq/111689456 [GNAQ].
  Serotonin is linked to Vmat/prt (relation type not given).

Genes
  ChAT (111681257): choline O-acetyltransferase [K00623; EC 2.3.1.6]
  111679658: juvenile hormone esterase [K01049; EC 3.1.1.7]
  111682626: juvenile hormone esterase-like [K01049; EC 3.1.1.7]
  111682628: juvenile hormone esterase-like [K01049; EC 3.1.1.7]
  111684542: acetylcholinesterase [K01049; EC 3.1.1.7]
  Pkc53E (111684366): protein kinase C, brain isozyme isoform X1 [K02677; EC 2.7.11.13]
  mAChR-A (111687165): muscarinic acetylcholine receptor DM1 [K04131]
  Dop1R1 (111681530): dopamine receptor D1 [K04144]
  Dop2R (111677032): dopamine receptor D2 [K04145]
  5-HT2B (111674493): uncharacterized protein LOC111674493 [K04157]
  111688053: 5-hydroxytryptamine receptor 2C [K04157]
  5-HT7 (111681562): 5-hydroxytryptamine receptor 7 [K04163]
  TkR86C (111677279): tachykinin-like peptides receptor 86C [K04224]
  AdoR (111678925): adenosine receptor A2a [K04266]
  Pka-C1 (111680287): cAMP-dependent protein kinase catalytic subunit 1 [K04345; EC 2.7.11.11]
  111684213: guanine nucleotide-binding protein subunit gamma-1-like [K04347]
  111688088: G protein alpha o subunit [K04534]
  Gbeta13F (111682998): guanine nucleotide-binding protein subunit beta-1 [K04536]
  Gbeta5 (111674935): guanine nucleotide-binding protein subunit beta-5 [K04539]
  Ggamma30A (111679136): guanine nucleotide-binding protein subunit gamma-e [K04547]
  111681920: gamma-aminobutyric acid type B receptor subunit 1 [K04615]
  Galphai (111685718): G protein alpha i subunit [K04630]
  Galphas (111681898): guanine nucleotide-binding protein G(s) subunit alpha [K04632]
  Galphaq (111680062): guanine nucleotide-binding protein G(q) subunit alpha isoform X1 [K04634]
  111689456: guanine nucleotide-binding protein subunit alpha-14-like [K04634]
  111685093: sodium-dependent dopamine transporter [K05036]
  111680388: sodium-dependent serotonin transporter [K05037]
  List (111677408): sodium-dependent nutrient amino acid transporter 1 [K05038]
  111680762: sodium-dependent nutrient amino acid transporter 1-like isoform X1 [K05038]
  NAAT1 (111680763): sodium-dependent nutrient amino acid transporter 1 [K05038]
  111681041: sodium-dependent nutrient amino acid transporter 1 [K05038]
  111684109: sodium-dependent nutrient amino acid transporter 1-like isoform X1 [K05038]
  111684111: sodium-dependent nutrient amino acid transporter 1-like [K05038]
  GlyT (111687338): sodium- and chloride-dependent glycine transporter 1 [K05038]
  111687453: sodium- and chloride-dependent glycine transporter 1 [K05038]
  111687904: sodium-dependent nutrient amino acid transporter 1-like isoform X1 [K05038]
  111690137: LOW QUALITY PROTEIN: sodium-dependent nutrient amino acid transporter 1 [K05038]
  GluRIB (111677773): glutamate receptor 3 [K05199]
  Nmdar1 (111680158): glutamate receptor ionotropic, NMDA 1 [K05208]
  Nmdar2 (111678963): glutamate receptor ionotropic, NMDA 2B [K05210]
  Eaat2 (111683176): excitatory amino acid transporter isoform X1 [K05613]
  Eaat1 (111688860): excitatory amino acid transporter 1 [K05614]
  norpA (111675962): 1-phosphatidylinositol 4,5-bisphosphate phosphodiesterase isoform X1 [K05858; EC 3.1.4.11]
  Plc21C (111683721): 1-phosphatidylinositol 4,5-bisphosphate phosphodiesterase classes I and II isoform X1 [K05858; EC 3.1.4.11]
  rut (111684525): Ca(2+)/calmodulin-responsive adenylate cyclase isoform X1 [K08041; EC 4.6.1.1]
  Adcy2 (111683625): adenylate cyclase type 2 [K08042; EC 4.6.1.1]
  Ac3 (111674541): adenylate cyclase type 3 isoform X1 [K08043; EC 4.6.1.1]
  Adcy8 (111677112): adenylyl cyclase 78C isoform X1 [K08048; EC 4.6.1.1]
  Ac13E (111674878): adenylate cyclase type 9 isoform X1 [K08049; EC 4.6.1.1]
  Vmat (111677390): synaptic vesicular amine transporter isoform X1 [K08155]
  prt (111681573): synaptic vesicular amine transporter [K08155]
  VGlut (111683149): vesicular glutamate transporter 1 [K12302]
  MFS18 (111678121): solute carrier family 17 member 9 [K12303]
  ChT (111681396): high-affinity choline transporter 1 [K14387]
  VAChT (111681467): vesicular acetylcholine transporter [K14636]
  VGAT (111689653): vesicular inhibitory amino acid transporter [K15015]
  111684370: protein kinase C, eye isozyme [K19662; EC 2.7.11.13]
